PpGpp biosynthesis in Otariodibacter oris

Class: Purine metabolism. Proteins placed by automatic annotation (unreviewed entries).

Sub-pathway: ppGpp from GDP
Step 1 of 1: guanosine-3',5'-bis(diphosphate) 3'-diphosphatase (EC 3.1.7.2). Genes: DES31_1486 (A0A420XF84)
  guanosine 3',5'-bis(diphosphate) + H2O = GDP + diphosphate + H(+) [RHEA:14253]
